# Purine metabolism - Teredinibacter turnerae
KEGG pathway ttu00230
Organism: Teredinibacter turnerae (Prokaryotes > Bacteria > other Gammaproteobacteria > Teredinibacter)
The steps and any description are KEGG's general ones. This genome's genes are matched to them by orthology.
Class: Metabolism > Nucleotide metabolism

[Adenine ribonucleotide degradation, AMP => Urate (module M00958, complete in this genome)]
1. AMP => IMP. Reaction R00181. No gene is listed for this step.
2. IMP => Inosine. IMP + H2O <=> Inosine + Orthophosphate (R01126, EC 3.1.3.5, 3.1.3.-). Catalysed by 5'-nucleotidase: TERTU_1740; 5'-nucleotidase / UDP-sugar diphosphatase: TERTU_0316; GMP/IMP 5'-nucleotidase: TERTU_0241.
3. From the substrate of step 1: AMP => Adenosine. AMP + H2O <=> Adenosine + Orthophosphate (R00183, EC 3.1.3.5). Catalysed by 5'-nucleotidase: TERTU_1740; 5'-nucleotidase / UDP-sugar diphosphatase: TERTU_0316.
4. Adenosine => Inosine. Adenosine + H2O <=> Inosine + Ammonia (R01560, EC 3.5.4.4). Catalysed by adenosine deaminase: TERTU_2015; purine-nucleoside/S-methyl-5'-thioadenosine phosphorylase / adenosine deaminase: TERTU_1055.
5. Inosine <=> Hypoxanthine. Inosine + Orthophosphate <=> Hypoxanthine + alpha-D-Ribose 1-phosphate (R01863, EC 2.4.2.1). Catalysed by purine-nucleoside/S-methyl-5'-thioadenosine phosphorylase / adenosine deaminase: TERTU_1055; purine/pyrimidine-nucleoside phosphorylase: TERTU_1859.
6. Hypoxanthine => Xanthine. Hypoxanthine + NAD+ + H2O <=> Xanthine + NADH + H+ (R01768, EC 1.17.1.4). Catalysed by xanthine dehydrogenase small subunit: xdhA (TERTU_2067); xanthine dehydrogenase large subunit: xdhB (TERTU_2066).
7. Xanthine => Urate. Xanthine + NAD+ + H2O <=> Urate + NADH + H+ (R02103, EC 1.17.1.4). Catalysed by xanthine dehydrogenase small subunit: xdhA; xanthine dehydrogenase large subunit: xdhB.

[Guanine ribonucleotide biosynthesis, IMP => GDP,GTP (module M00050, complete in this genome)]
1. IMP => Xanthosine 5'-phosphate. IMP + NAD+ + H2O <=> Xanthosine 5'-phosphate + NADH + H+ (R01130, EC 1.1.1.205). Catalysed by IMP dehydrogenase: guaB (TERTU_2616).
2. Xanthosine 5'-phosphate => GMP. ATP + Xanthosine 5'-phosphate + Ammonia <=> AMP + Diphosphate + GMP (R01230, EC 6.3.5.2). Catalysed by GMP synthase (glutamine-hydrolysing): TERTU_2615, TERTU_3312. Alternatively: ATP + Xanthosine 5'-phosphate + L-Glutamine + H2O <=> AMP + Diphosphate + GMP + L-Glutamate (R01231, EC 6.3.5.2). Catalysed by GMP synthase (glutamine-hydrolysing): TERTU_2615, TERTU_3312.
3. GMP <=> GDP. ATP + GMP <=> ADP + GDP (R00332, EC 2.7.4.8). Catalysed by guanylate kinase: gmk (TERTU_0174).
4. GDP <=> GTP. ATP + GDP <=> ADP + GTP (R00330, EC 2.7.4.6). Catalysed by nucleoside-diphosphate kinase: TERTU_2637.

[Adenine ribonucleotide biosynthesis, IMP => ADP,ATP (module M00049, complete in this genome)]
1. IMP => N6-(1,2-Dicarboxyethyl)-AMP. GTP + IMP + L-Aspartate <=> GDP + Orthophosphate + N6-(1,2-Dicarboxyethyl)-AMP (R01135, EC 6.3.4.4). Catalysed by adenylosuccinate synthase: purA (TERTU_3551).
2. N6-(1,2-Dicarboxyethyl)-AMP => AMP. N6-(1,2-Dicarboxyethyl)-AMP <=> Fumarate + AMP (R01083, EC 4.3.2.2). Catalysed by adenylosuccinate lyase: purB (TERTU_1749).
3. AMP <=> ADP. ATP + AMP <=> 2 ADP (R00127, EC 2.7.4.3). Catalysed by adenylate kinase: TERTU_1196.
4. ADP <=> ATP. ATP + NDP <=> ADP + Nucleoside triphosphate (R00331, EC 2.7.4.6). Catalysed by nucleoside-diphosphate kinase: TERTU_2637.

[Deoxyribonucleotide biosynthesis, ADP/GDP/CDP/UDP => dATP/dGTP/dCTP/dUTP (module M00053, complete in this genome)]
1. ADP => dADP. dADP + Thioredoxin disulfide + H2O <=> Thioredoxin + ADP (R02017, EC 1.17.4.1). Catalysed by ribonucleoside-diphosphate reductase alpha chain: TERTU_1637, TERTU_0730; ribonucleoside-diphosphate reductase beta chain: TERTU_0729.
2. dADP <=> dATP. ATP + dADP <=> ADP + dATP (R01137, EC 2.7.4.6). Catalysed by nucleoside-diphosphate kinase: TERTU_2637.
3. New starting compound: GDP => dGDP. dGDP + Thioredoxin disulfide + H2O <=> GDP + Thioredoxin (R02019, EC 1.17.4.1). Catalysed by ribonucleoside-diphosphate reductase alpha chain: TERTU_1637, TERTU_0730; ribonucleoside-diphosphate reductase beta chain: TERTU_0729.
4. dGDP <=> dGTP. ATP + dGDP <=> ADP + dGTP (R01857, EC 2.7.4.6). Catalysed by nucleoside-diphosphate kinase: TERTU_2637.
5. New starting compound: CDP => dCDP. dCDP + Thioredoxin disulfide + H2O <=> Thioredoxin + CDP (R02024, EC 1.17.4.1). Catalysed by ribonucleoside-diphosphate reductase alpha chain: TERTU_1637, TERTU_0730; ribonucleoside-diphosphate reductase beta chain: TERTU_0729.
6. dCDP => dCTP. ATP + dCDP <=> ADP + dCTP (R02326, EC 2.7.4.6). Catalysed by nucleoside-diphosphate kinase: TERTU_2637.
7. New starting compound: UDP => dUDP. dUDP + Thioredoxin disulfide + H2O <=> Thioredoxin + UDP (R02018, EC 1.17.4.1). Catalysed by ribonucleoside-diphosphate reductase alpha chain: TERTU_1637, TERTU_0730; ribonucleoside-diphosphate reductase beta chain: TERTU_0729.
8. dUDP => dUTP. ATP + dUDP <=> ADP + dUTP (R02331, EC 2.7.4.6). Catalysed by nucleoside-diphosphate kinase: TERTU_2637.

[Guanine ribonucleotide degradation, GMP => Urate (module M00959, complete in this genome)]
1. GMP => Guanosine. GMP + H2O <=> Guanosine + Orthophosphate (R01227, EC 3.1.3.5, 3.1.3.-). Catalysed by 5'-nucleotidase: TERTU_1740; 5'-nucleotidase / UDP-sugar diphosphatase: TERTU_0316; GMP/IMP 5'-nucleotidase: TERTU_0241.
2. Guanosine <=> Guanine. Guanosine + Orthophosphate <=> Guanine + alpha-D-Ribose 1-phosphate (R02147, EC 2.4.2.1). Catalysed by purine-nucleoside/S-methyl-5'-thioadenosine phosphorylase / adenosine deaminase: TERTU_1055; purine/pyrimidine-nucleoside phosphorylase: TERTU_1859.
3. Guanine => Xanthine. Guanine + H2O <=> Xanthine + Ammonia (R01676, EC 3.5.4.3). Catalysed by guanine deaminase: guaD (TERTU_2062).
4. Xanthine => Urate. Reaction R02103 (xdhA, xdhB), as in step 7 of module M00958.

[De novo purine biosynthesis, PRPP + glutamine => IMP (module M00048, partly present)]
1. 5-Phospho-alpha-D-ribose 1-diphosphate + L-Glutamine => 5-Phosphoribosylamine. 5-Phosphoribosylamine + Diphosphate + L-Glutamate <=> L-Glutamine + 5-Phospho-alpha-D-ribose 1-diphosphate + H2O (R01072, EC 2.4.2.14). Catalysed by amidophosphoribosyltransferase: purF (TERTU_2487).
2. 5-Phosphoribosylamine => 5'-Phosphoribosylglycinamide. ATP + 5-Phosphoribosylamine + Glycine <=> ADP + Orthophosphate + 5'-Phosphoribosylglycinamide (R04144, EC 6.3.4.13). Catalysed by phosphoribosylamine---glycine ligase: purD (TERTU_3087).
3. 5'-Phosphoribosylglycinamide => 5'-Phosphoribosyl-N-formylglycinamide. 10-Formyltetrahydrofolate + 5'-Phosphoribosylglycinamide <=> Tetrahydrofolate + 5'-Phosphoribosyl-N-formylglycinamide (R04325, EC 2.1.2.2). Catalysed by phosphoribosylglycinamide formyltransferase 1: purN (TERTU_3014).
4. 5'-Phosphoribosyl-N-formylglycinamide => 2-(Formamido)-N1-(5'-phosphoribosyl)acetamidine. ATP + 5'-Phosphoribosyl-N-formylglycinamide + L-Glutamine + H2O <=> ADP + Orthophosphate + 2-(Formamido)-N1-(5'-phosphoribosyl)acetamidine + L-Glutamate (R04463, EC 6.3.5.3). Catalysed by phosphoribosylformylglycinamidine synthase: purL (TERTU_2594).
5. 2-(Formamido)-N1-(5'-phosphoribosyl)acetamidine => Aminoimidazole ribotide. ATP + 2-(Formamido)-N1-(5'-phosphoribosyl)acetamidine <=> ADP + Orthophosphate + Aminoimidazole ribotide (R04208, EC 6.3.3.1). Catalysed by phosphoribosylformylglycinamidine cyclo-ligase: purM (TERTU_3013).
6. Aminoimidazole ribotide => 5-Carboxyamino-1-(5-phospho-D-ribosyl)imidazole. Reaction R07404. No gene is listed for this step.
7. 5-Carboxyamino-1-(5-phospho-D-ribosyl)imidazole <=> 1-(5-Phospho-D-ribosyl)-5-amino-4-imidazolecarboxylate (R07405, EC 5.4.99.18). Catalysed by 5-(carboxyamino)imidazole ribonucleotide mutase: purE (TERTU_0040).
8. 1-(5-Phospho-D-ribosyl)-5-amino-4-imidazolecarboxylate <=> 1-(5'-Phosphoribosyl)-5-amino-4-(N-succinocarboxamide)-imidazole. ATP + 1-(5-Phospho-D-ribosyl)-5-amino-4-imidazolecarboxylate + L-Aspartate <=> ADP + Orthophosphate + 1-(5'-Phosphoribosyl)-5-amino-4-(N-succinocarboxamide)-imidazole (R04591, EC 6.3.2.6). Catalysed by phosphoribosylaminoimidazole-succinocarboxamide synthase: purC (TERTU_1323).
9. 1-(5'-Phosphoribosyl)-5-amino-4-(N-succinocarboxamide)-imidazole <=> 1-(5'-Phosphoribosyl)-5-amino-4-imidazolecarboxamide. 1-(5'-Phosphoribosyl)-5-amino-4-(N-succinocarboxamide)-imidazole <=> Fumarate + 1-(5'-Phosphoribosyl)-5-amino-4-imidazolecarboxamide (R04559, EC 4.3.2.2). Catalysed by adenylosuccinate lyase: purB.
10. 1-(5'-Phosphoribosyl)-5-amino-4-imidazolecarboxamide => 1-(5'-Phosphoribosyl)-5-formamido-4-imidazolecarboxamide. 10-Formyltetrahydrofolate + 1-(5'-Phosphoribosyl)-5-amino-4-imidazolecarboxamide <=> Tetrahydrofolate + 1-(5'-Phosphoribosyl)-5-formamido-4-imidazolecarboxamide (R04560, EC 2.1.2.3). Catalysed by phosphoribosylaminoimidazolecarboxamide formyltransferase / IMP cyclohydrolase: purH (TERTU_3086).
11. 1-(5'-Phosphoribosyl)-5-formamido-4-imidazolecarboxamide <=> IMP. IMP + H2O <=> 1-(5'-Phosphoribosyl)-5-formamido-4-imidazolecarboxamide (R01127, EC 3.5.4.10). Catalysed by phosphoribosylaminoimidazolecarboxamide formyltransferase / IMP cyclohydrolase: purH.

[Purine degradation, xanthine => urea (module M00546, partly present)]
1. Xanthine => Urate. Reaction R02103 (xdhA, xdhB), as in step 7 of module M00958.
2. Urate => 5-Hydroxyisourate. Reaction R02106 or R09514. No gene is listed for this step.
3. 5-Hydroxyisourate => 5-Hydroxy-2-oxo-4-ureido-2,5-dihydro-1H-imidazole-5-carboxylate. 5-Hydroxyisourate + H2O <=> 5-Hydroxy-2-oxo-4-ureido-2,5-dihydro-1H-imidazole-5-carboxylate (R06601, EC 3.5.2.17). Catalysed by 5-hydroxyisourate hydrolase: uraH (TERTU_2063).
4. 5-Hydroxy-2-oxo-4-ureido-2,5-dihydro-1H-imidazole-5-carboxylate => (S)-Allantoin. 5-Hydroxy-2-oxo-4-ureido-2,5-dihydro-1H-imidazole-5-carboxylate <=> (S)-Allantoin + CO2 (R06604, EC 4.1.1.97). Catalysed by 2-oxo-4-hydroxy-4-carboxy-5-ureidoimidazoline decarboxylase: uraD (TERTU_2064).
5. (S)-Allantoin <=> Allantoate. (S)-Allantoin + H2O <=> Allantoate (R02425, EC 3.5.2.5). Catalysed by allantoinase: TERTU_2014.
6. Allantoate <=> Urea. Reaction R02422. No gene is listed for this step.

[Further reactions]
D-Ribose 5-phosphate => 5-Phospho-alpha-D-ribose 1-diphosphate. ATP + D-Ribose 5-phosphate <=> AMP + 5-Phospho-alpha-D-ribose 1-diphosphate (R01049, EC 2.7.6.1). Catalysed by ribose-phosphate pyrophosphokinase: TERTU_3851.
AMP => Adenine. AMP + H2O <=> Adenine + D-Ribose 5-phosphate (R00182, EC 3.2.2.4). Catalysed by pyrimidine/purine-5'-nucleotide nucleosidase: TERTU_0559.
Adenine => Hypoxanthine. Adenine + H2O <=> Hypoxanthine + Ammonia (R01244, EC 3.5.4.2). Catalysed by adenine deaminase: add (TERTU_3230).
Hypoxanthine => IMP. IMP + Diphosphate <=> Hypoxanthine + 5-Phospho-alpha-D-ribose 1-diphosphate (R01132, EC 2.4.2.8). Catalysed by hypoxanthine phosphoribosyltransferase: TERTU_2039.
dAMP <=> dADP. ATP + dAMP <=> ADP + dADP (R01547, EC 2.7.4.3). Catalysed by adenylate kinase: TERTU_1196.
dAMP <=> Deoxyadenosine. dAMP + H2O <=> Deoxyadenosine + Orthophosphate (R02088, EC 3.1.3.5, 3.1.3.89). Catalysed by 5'-nucleotidase: TERTU_1740; 5'-deoxynucleotidase: TERTU_3534; 5'-nucleotidase / UDP-sugar diphosphatase: TERTU_0316.
Deoxyadenosine => Deoxyinosine. Deoxyadenosine + H2O <=> Deoxyinosine + Ammonia (R02556, EC 3.5.4.4). Catalysed by adenosine deaminase: TERTU_2015.
Adenosine <=> Adenine. Adenosine + Orthophosphate <=> Adenine + alpha-D-Ribose 1-phosphate (R01561, EC 2.4.2.1). Catalysed by purine-nucleoside/S-methyl-5'-thioadenosine phosphorylase / adenosine deaminase: TERTU_1055; purine/pyrimidine-nucleoside phosphorylase: TERTU_1859.
Xanthine => Xanthosine 5'-phosphate. Xanthosine 5'-phosphate + Diphosphate <=> Xanthine + 5-Phospho-alpha-D-ribose 1-diphosphate (R02142, EC 2.4.2.8). Catalysed by hypoxanthine phosphoribosyltransferase: TERTU_2039.
Xanthosine 5'-phosphate => Xanthosine. Xanthosine 5'-phosphate + H2O <=> Xanthosine + Orthophosphate (R02719, EC 3.1.3.5). Catalysed by 5'-nucleotidase: TERTU_1740; 5'-nucleotidase / UDP-sugar diphosphatase: TERTU_0316.
Xanthosine <=> Xanthine. Xanthosine + Orthophosphate <=> Xanthine + alpha-D-Ribose 1-phosphate (R02297, EC 2.4.2.1). Catalysed by purine/pyrimidine-nucleoside phosphorylase: TERTU_1859.
Allantoate => (S)-Ureidoglycine. Allantoate + H2O <=> (S)-Ureidoglycine + Ammonia + CO2 (R02423, EC 3.5.3.9). Catalysed by allantoate deiminase: TERTU_2027.
Urea => HCO3- + Ammonia. Urea + 2 H2O <=> HCO3- + 2 Ammonia (R13420, EC 3.5.1.5). Catalysed by urease subunit alpha: ureC (TERTU_4206); urease subunit beta: ureB (TERTU_4207); urease subunit gamma: ureA (TERTU_4208).
Oxamate => Oxalate + Ammonia. Oxamate + H2O <=> Oxalate + Ammonia (R11617, EC 3.5.1.126). Catalysed by oxamate amidohydrolase: TERTU_2024.
(S)-Ureidoglycine => Glycine + Oxalureate. (S)-Ureidoglycine + Glyoxylate <=> Glycine + Oxalureate (R10908, EC 2.6.1.112). Catalysed by (S)-ureidoglycine---glyoxylate transaminase: TERTU_2026.
P1,P4-Bis(5'-adenosyl)tetraphosphate => ADP. P1,P4-Bis(5'-adenosyl)tetraphosphate + H2O <=> 2 ADP (R00125, EC 3.6.1.41). Catalysed by bis(5'-nucleosyl)-tetraphosphatase (symmetrical): TERTU_3147.
ATP => AMP. ATP + H2O <=> AMP + Diphosphate (R00087, EC 3.6.1.9). Catalysed by nucleoside triphosphate diphosphatase: TERTU_1194.
ATP => 3',5'-Cyclic AMP. ATP <=> 3',5'-Cyclic AMP + Diphosphate (R00089, EC 4.6.1.1). Catalysed by adenylate cyclase: TERTU_1142, TERTU_0098, TERTU_3169; adenylate cyclase, class 1: cyaA (TERTU_0245).
3',5'-Cyclic AMP => AMP. 3',5'-Cyclic AMP + H2O <=> AMP (R00191, EC 3.1.4.53). Catalysed by 3',5'-cyclic-AMP phosphodiesterase: TERTU_3921.
Guanine => GMP. GMP + Diphosphate <=> Guanine + 5-Phospho-alpha-D-ribose 1-diphosphate (R01229, EC 2.4.2.8). Catalysed by hypoxanthine phosphoribosyltransferase: TERTU_2039.
dGTP => dGMP. dGTP + H2O <=> dGMP + Diphosphate (R01855, EC 3.6.1.-). Catalysed by XTP/dITP diphosphohydrolase: rdgB (TERTU_0216).
dGMP <=> Deoxyguanosine. dGMP + H2O <=> Deoxyguanosine + Orthophosphate (R01968, EC 3.1.3.5, 3.1.3.89). Catalysed by 5'-nucleotidase: TERTU_1740; 5'-deoxynucleotidase: TERTU_3534; 5'-nucleotidase / UDP-sugar diphosphatase: TERTU_0316.
dGMP <=> dGDP. ATP + dGMP <=> ADP + dGDP (R02090, EC 2.7.4.8). Catalysed by guanylate kinase: gmk.
N6-Succino-2-amino-2'-deoxyadenylate => dZMP. N6-Succino-2-amino-2'-deoxyadenylate <=> dZMP + Fumarate (R12851, EC 4.3.2.2). Catalysed by adenylosuccinate lyase: purB.
dZMP => dZDP. dZMP + ATP <=> dZDP + ADP (R12852, EC 2.7.4.8). Catalysed by guanylate kinase: gmk.
dZDP => dZTP. dZDP + ATP <=> dZTP + ADP (R12853, EC 2.7.4.6). Catalysed by nucleoside-diphosphate kinase: TERTU_2637.
GTP => GMP. GTP + H2O <=> GMP + Diphosphate (R00426, EC 3.6.1.9). Catalysed by nucleoside triphosphate diphosphatase: TERTU_1194.
GTP => Guanosine 3'-diphosphate 5'-triphosphate. ATP + GTP <=> AMP + Guanosine 3'-diphosphate 5'-triphosphate (R00429, EC 2.7.6.5). Catalysed by GTP pyrophosphokinase: relA (TERTU_1193); GTP diphosphokinase / guanosine-3',5'-bis(diphosphate) 3'-diphosphatase: spoT (TERTU_0172).
Guanosine 3'-diphosphate 5'-triphosphate <=> Guanosine 3',5'-bis(diphosphate). Guanosine 3'-diphosphate 5'-triphosphate + H2O <=> Guanosine 3',5'-bis(diphosphate) + Orthophosphate (R03409, EC 3.6.1.11, 3.6.1.40). Catalysed by exopolyphosphatase / guanosine-5'-triphosphate,3'-diphosphate pyrophosphatase: TERTU_1603.
Guanosine 3',5'-bis(diphosphate) <=> GDP. Guanosine 3',5'-bis(diphosphate) + H2O <=> GDP + Diphosphate (R00336, EC 3.1.7.2). Catalysed by GTP diphosphokinase / guanosine-3',5'-bis(diphosphate) 3'-diphosphatase: spoT.
GTP => 3',5'-Cyclic GMP. GTP <=> 3',5'-Cyclic GMP + Diphosphate (R00434, EC 4.6.1.1). Catalysed by adenylate cyclase: TERTU_1142, TERTU_0098, TERTU_3169; adenylate cyclase, class 1: cyaA.
IDP <=> ITP. ATP + IDP <=> ADP + ITP (R00722, EC 2.7.4.6). Catalysed by nucleoside-diphosphate kinase: TERTU_2637.
ITP => IMP. ITP + H2O <=> IMP + Diphosphate (R00720, EC 3.6.1.66). Catalysed by XTP/dITP diphosphohydrolase: rdgB; nucleoside triphosphate diphosphatase: TERTU_1194.
ADP-ribose => D-Ribose 5-phosphate. ADP-ribose + H2O <=> AMP + D-Ribose 5-phosphate (R01054, EC 3.6.1.13, 3.6.1.-). Catalysed by ADP-ribose diphosphatase: TERTU_3923, TERTU_0726; ADP compounds hydrolase: TERTU_0242.
alpha-D-Ribose 1-phosphate <=> D-Ribose 5-phosphate (R01057, EC 5.4.2.2). Catalysed by phosphoglucomutase: pgm (TERTU_3413); phosphomannomutase / phosphoglucomutase: TERTU_0186.
XTP => Xanthosine 5'-phosphate. XTP + H2O <=> Xanthosine 5'-phosphate + Diphosphate (R02720, EC 3.6.1.66). Catalysed by XTP/dITP diphosphohydrolase: rdgB.
dIDP <=> dITP. ATP + dIDP <=> ADP + dITP (R03530, EC 2.7.4.6). Catalysed by nucleoside-diphosphate kinase: TERTU_2637.
dITP => 2'-Deoxyinosine 5'-phosphate. dITP + H2O <=> 2'-Deoxyinosine 5'-phosphate + Diphosphate (R03531, EC 3.6.1.66). Catalysed by XTP/dITP diphosphohydrolase: rdgB.
2',3'-Cyclic AMP => 3'-AMP. 2',3'-Cyclic AMP + H2O <=> 3'-AMP (R03537, EC 3.1.4.16). Catalysed by 2',3'-cyclic-nucleotide 2'-phosphodiesterase / 3'-nucleotidase: TERTU_3607.
3'-AMP => Adenosine. 3'-AMP + H2O <=> Adenosine + Orthophosphate (R01562, EC 3.1.3.6). Catalysed by 2',3'-cyclic-nucleotide 2'-phosphodiesterase / 3'-nucleotidase: TERTU_3607.
2',3'-Cyclic GMP => Guanosine 3'-phosphate. 2',3'-Cyclic GMP + H2O <=> Guanosine 3'-phosphate (R05135, EC 3.1.4.16). Catalysed by 2',3'-cyclic-nucleotide 2'-phosphodiesterase / 3'-nucleotidase: TERTU_3607.
Guanosine 3'-phosphate => Guanosine. Guanosine 3'-phosphate + H2O <=> Guanosine + Orthophosphate (R02148, EC 3.1.3.6). Catalysed by 2',3'-cyclic-nucleotide 2'-phosphodiesterase / 3'-nucleotidase: TERTU_3607.
Sulfate => Adenylyl sulfate. ATP + Sulfate <=> Diphosphate + Adenylyl sulfate (R00529, EC 2.7.7.4). Catalysed by bifunctional enzyme CysN/CysC: cysN_2 (TERTU_4319); sulfate adenylyltransferase subunit 1: cysN_1 (TERTU_1387); sulfate adenylyltransferase subunit 2: cysD_2 (TERTU_4320), cysD_1 (TERTU_1385).
Adenylyl sulfate => 3'-Phosphoadenylyl sulfate. ATP + Adenylyl sulfate <=> ADP + 3'-Phosphoadenylyl sulfate (R00509, EC 2.7.1.25). Catalysed by bifunctional enzyme CysN/CysC: cysN_2.

[Modules complete in this genome]
Adenine ribonucleotide biosynthesis, IMP => ADP,ATP (M00049)
Guanine ribonucleotide biosynthesis, IMP => GDP,GTP (M00050)
Deoxyribonucleotide biosynthesis, ADP/GDP/CDP/UDP => dATP/dGTP/dCTP/dUTP (M00053)
PRPP biosynthesis, ribose-5P => PRPP (M00005)
Guanine ribonucleotide degradation, GMP => Urate (M00959)
Adenine ribonucleotide degradation, AMP => Urate (M00958)
